Pyrimidine metabolism in [Clostridium] glycyrrhizinilyticum (metagenomic species pangenome msp_0510)
Subsystem of Gut microbiome atlas model msp_0510, a genome-scale metabolic model of [Clostridium] glycyrrhizinilyticum (metagenomic species pangenome msp_0510). It holds 43 reactions.
The model file names no subsystems; reactions are grouped by the subsystem or pathway that their identifiers have in BiGG, VMH, KEGG or MetaCyc, so a group may be only a fragment of its pathway.

reaction | equation | compartment | EC | gene rule | PMID
rxn00363: Cytidine-5'-monophosphate phosphohydrolase | H2O + CMP → Phosphate + H+ + Cytidine | cytosol | 3.1.3.5, 3.1.3.5 | - | -
rxn00365: ATP:cytidine 5'-phosphotransferase | ATP + Cytidine → ADP + CMP | cytosol | 2.7.1.48 | - | -
rxn00368: UTP:cytidine 5'-phosphotransferase | UTP + Cytidine → UDP + CMP | cytosol | 2.7.1.48 | - | -
rxn00369: GTP:cytidine 5'-phosphotransferase | GTP + Cytidine → GDP + CMP | cytosol | 2.7.1.48 | - | -
rxn00707: ITP:cytidine 5'-phosphotransferase | ITP + Cytidine → CMP + IDP | cytosol | 2.7.1.48 | - | -
rxn01368: Cytidine aminohydrolase | H2O + H+ + Cytidine → NH3 + Uridine | cytosol | 3.5.4.5 | - | -
rxn00709: ATP:uridine 5'-phosphotransferase | ATP + Uridine → ADP + UMP | cytosol | 2.7.1.48 | - | -
rxn00119: ATP:nucleoside-phosphate phosphotransferase | ATP + UMP ⇌ ADP + UDP | cytosol | 2.7.4.4, 2.7.4.14, 2.7.4.22, 2.7.4.- | - | -
rxn00708: Uridine 5'-monophosphate phosphohydrolase | H2O + UMP → Phosphate + H+ + Uridine | cytosol | 3.1.3.5, 3.1.3.5 | - | -
rxn00712: UTP:uridine 5'-phosphotransferase | UTP + Uridine → UDP + UMP | cytosol | 2.7.1.48 | - | -
rxn00710: Orotidine-5'-phosphate carboxy-lyase | H+ + Orotidylic acid ⇌ CO2 + UMP | cytosol | 4.1.1.23 | - | -
rxn00713: GTP:uridine 5'-phosphotransferase | GTP + Uridine → GDP + UMP | cytosol | 2.7.1.48 | - | -
rxn00715: ITP:uridine 5'-phosphotransferase | ITP + Uridine → IDP + UMP | cytosol | 2.7.1.48 | - | -
rxn01366: Uridine:orthophosphate ribosyltransferase | Phosphate + H+ + Uridine ⇌ Uracil + Ribose 1-phosphate | cytosol | 2.4.2.2, 2.4.2.3 | - | -
rxn00711: UMP:pyrophosphate phosphoribosyltransferase | Uracil + PRPP → PPi + UMP | cytosol | 2.4.2.9 | - | -
rxn01799: deoxyuridine:orthophosphate 2-deoxy-D-ribosyltransferase | Phosphate + H+ + Deoxyuridine ⇌ Uracil + deoxyribose-1-phosphate | cytosol | 2.4.2.1, 2.4.2.4, 2.4.2.23, 2.4.2.2 | - | -
rxn01370: dGTP:uridine 5'-phosphotransferase | dGTP + Uridine → UMP + dGDP | cytosol | 2.7.1.48 | - | -
rxn01679: dUTP:uridine 5'-phosphotransferase | Uridine + dUTP → UMP + dUDP | cytosol | 2.7.1.48 | - | -
rxn01510: dGTP:cytidine 5'-phosphotransferase | dGTP + Cytidine → CMP + dGDP | cytosol | 2.7.1.48 | - | -
rxn01706: dUTP:cytidine 5'-phosphotransferase | dUTP + Cytidine → CMP + dUDP | cytosol | 2.7.1.48 | - | -
rxn00364: ATP:CMP phosphotransferase | ATP + CMP ⇌ ADP + CDP | cytosol | 2.7.4.14 | - | -
rxn00414: Carbon-dioxide:L-glutamine amido-ligase (ADP-forming, | H2O + 2 ATP + L-Glutamine + H2CO3 → 2 ADP + Phosphate + L-Glutamate + H+ + Carbamoylphosphate | cytosol | 6.3.5.5 | - | -
rxn01018: Carbamoyl-phosphate:L-aspartate carbamoyltransferase | L-Aspartate + Carbamoylphosphate → Phosphate + 2 H+ + N-Carbamoyl-L-aspartate | cytosol | 2.1.3.2 | - | -
rxn01465: (S)-Dihydroorotate amidohydrolase | H2O + S-Dihydroorotate ⇌ H+ + N-Carbamoyl-L-aspartate | cytosol | 3.5.2.3 | - | -
rxn01513: ATP:dTMP phosphotransferase | ATP + dTMP ⇌ ADP + dTDP | cytosol | 2.7.4.12, 2.7.4.9 | - | -
rxn01626: 5,6-Dihydrouracil amidohydrolase | H2O + Hydrouracil → H+ + 3-Ureidopropanoate | cytosol | 3.5.2.2 | - | -
rxn01800: Deoxycytidine aminohydrolase | H2O + H+ + Deoxycytidine → NH3 + Deoxyuridine | cytosol | 3.5.4.14, 3.5.4.5 | - | -
rxn01518: ATP:deoxyuridine 5'-phosphotransferase | ATP + Deoxyuridine → ADP + dUMP | cytosol | 2.7.1.21 | - | -
rxn01521: 5'-nucleotidase (dUMP) | H2O + dUMP → Phosphate + H+ + Deoxyuridine | cytosol | 3.1.3.5, 3.1.3.5 | - | -
rxn02190: 5,6-Dihydrothymine amidohydrolase | H2O + Dihydrothymine → H+ + 3-Ureidoisobutyrate | cytosol | 3.5.2.2 | - | -
rxn02522: 2',3'-Cyclic UMP 3'-nucleotidohydrolase | H2O + 2',3'-Cyclic UMP → 3'-UMP | cytosol | 3.1.4.16 | - | -
rxn01367: Uridine 3'-monophosphate phosphohydrolase | H2O + 3'-UMP → Phosphate + H+ + Uridine | cytosol | 3.1.3.6 | - | -
rxn02762: 2',3'-Cyclic CMP 3'-nucleotidohydrolase | H2O + 2',3'-Cyclic CMP → 3'-CMP | cytosol | 3.1.4.16 | - | -
rxn01704: Cytidine 3'-phosphate phosphohydrolase | H2O + 3'-CMP → Phosphate + H+ + Cytidine | cytosol | 3.1.3.6 | - | -
rxn05289: TRDR | NADP + trdrd → NADPH + H+ + trdox | cytosol | 1.6.4.5, 1.8.1.9 | - | -
rxn00407: CTP aminohydrolase | H2O + CTP + H+ → NH3 + UTP | cytosol | 3.5.4.13 | - | -
rxn00410: UTP:ammonia ligase(ADP-forming) | ATP + NH3 + UTP ⇌ ADP + Phosphate + CTP + 2 H+ | cytosol | 6.3.4.2 | - | -
rxn00412: UTP:ammonia ligase(ADP-forming) | H2O + ATP + L-Glutamine + UTP → ADP + Phosphate + L-Glutamate + CTP + 2 H+ | cytosol | 6.3.4.2 | - | -
rxn05236: Ribonucleotide reductase: UTP | UTP + trdrd → H2O + dUTP + trdox | cytosol | 1.17.4.2 | - | -
rxn01519: dUTP nucleotidohydrolase | H2O + dUTP → PPi + dUMP | cytosol | 3.6.1.19, 3.6.1.23 | - | -
rxn01360: (S)-Dihydroorotate:oxygen oxidoreductase | O2 + S-Dihydroorotate → H2O2 + Orotate | cytosol | 1.3.3.1, 1.3.99.11 | - | -
rxn01361: (S)-Dihydroorotate:(acceptor) oxidoreductase | NADH + H+ + Orotate → NAD + S-Dihydroorotate | cytosol | 1.3.1.14, 1.3.99.11, 1.3.3.2 | - | -
rxn01362: Orotidine-5'-phosphate:pyrophosphate phosphoribosyltransferase | PRPP + Orotate → PPi + Orotidylic acid | cytosol | 2.4.2.10 | - | -